Methylophaga nitratireducenticrescens GP59
==========================================

Carbohydrate-active enzymes of this genome, by CAZy family (locus or protein name [GenBank protein]).
Taxonomy ID: 754476
Lineage: cellular organisms; Bacteria; Pseudomonadati; Pseudomonadota; Gammaproteobacteria; Thiotrichales; Piscirickettsiaceae; Methylophaga
Glycoside Hydrolases (GH) in 15 proteins; GlycosylTransferases (GT) in 43 proteins; Carbohydrate Esterases (CE) in 1 proteins; Carbohydrate-Binding Modules (CBM) in 5 proteins

GH3 (1): CDW43_07385 [AUZ84414.1]
GH13 (1): CDW43_07655 [AUZ84466.1]
GH23 (3): CDW43_00200 [AUZ83092.1]; CDW43_11025 [AUZ86065.1]; CDW43_03275 [AUZ83650.1]
GH23+CBM50+CBM50+CBM50 (1): CDW43_02470 [AUZ83500.1]
GH51 (1): CDW43_07015 [AUZ84346.1]
GH57 (1): CDW43_11265 [AUZ85112.1]
GH73 (1): CDW43_14430 [AUZ85685.1]
GH77 (1): CDW43_11260 (MalQ) [AUZ85111.1]
GH103 (1): CDW43_12555 (MltB) [AUZ85346.1]
GHnc (3): CDW43_15910 [AUZ86136.1]; CDW43_09785 [AUZ84847.1]; CDW43_12550 [AUZ85345.1]
GT2 (7): CDW43_05470 [AUZ84053.1]; CDW43_06910 [AUZ86012.1]; CDW43_06880 [AUZ84320.1]; CDW43_07000 [AUZ84343.1]; CDW43_06945 [AUZ84332.1]; CDW43_05480 [AUZ84055.1]; CDW43_06925 [AUZ84328.1]
GT2+GT2+GT4 (1): CDW43_14355 [AUZ85670.1]
GT4 (14): CDW43_14385 [AUZ85676.1]; CDW43_14605 [AUZ85715.1]; CDW43_06890 [AUZ84322.1]; CDW43_07005 [AUZ84344.1]; CDW43_03745 [AUZ83736.1]; CDW43_06985 [AUZ84340.1]; CDW43_14760 [AUZ85744.1]; CDW43_14735 [AUZ85739.1]; CDW43_07020 [AUZ84347.1]; CDW43_14610 [AUZ85716.1]; CDW43_07640 [AUZ84463.1]; CDW43_14725 [AUZ86102.1]; CDW43_06905 [AUZ84325.1]; CDW43_06950 [AUZ84333.1]
GT5 (1): CDW43_13055 [AUZ85435.1]
GT9 (2): CDW43_14855 (WaaC) [AUZ85762.1]; CDW43_14720 (WaaF) [AUZ85737.1]
GT19 (1): CDW43_11105 [AUZ85086.1]
GT26 (1): CDW43_07025 [AUZ84348.1]
GT28 (1): CDW43_05040 (MurG) [AUZ83975.1]
GT30 (1): CDW43_03285 [AUZ83652.1]
GT35 (1): CDW43_03245 [AUZ83644.1]
GT51 (3): CDW43_02535 (MrcB) [AUZ83512.1]; CDW43_00300 [AUZ83112.1]; CDW43_08380 [AUZ84594.1]
GT119 (2): CDW43_12560 [AUZ86080.1]; CDW43_05035 (FtsW) [AUZ83974.1]
GT121 (3): CDW43_06975 [AUZ84338.1]; CDW43_14630 [AUZ85720.1]; CDW43_14730 [AUZ85738.1]
GTnc (4): CDW43_05415 (PseG) [AUZ84044.1]; CDW43_14755 [AUZ85743.1]; CDW43_14625 (fragment) [AUZ85719.1]; CDW43_14615 (fragment) [AUZ85717.1]
CE11 (1): CDW43_05075 [AUZ83982.1]
CBM48+GH13 (1): CDW43_11275 [AUZ85114.1]
CBM50 (3): CDW43_01065 [AUZ83254.1]; CDW43_14895 [AUZ85770.1]; CDW43_04485 [AUZ83873.1]